Organism: Halovulum dunhuangense. Proteins placed by automatic annotation (unreviewed entries).

Member: enoyl-[acyl-carrier-protein] reductase (NADH) (EC 1.3.1.9). Genes: HMH01_02550 (A0A849KVA0), fabI (HMH01_08560, A0A849L2S0)
  a 2,3-saturated acyl-[ACP] + NAD(+) = a (2E)-enoyl-[ACP] + NADH + H(+) [RHEA:10240]
Member: beta-ketoacyl-[acyl-carrier-protein] synthase III (EC 2.3.1.180). Genes: fabH (HMH01_07200, A0A849L1T2)
  malonyl-[ACP] + acetyl-CoA + H(+) = 3-oxobutanoyl-[ACP] + CO2 + CoA [RHEA:12080]
Member: 3-hydroxyacyl-[acyl-carrier-protein] dehydratase (EC 4.2.1.59). Genes: fabA (HMH01_02540, A0A849KYK4)
  a (3R)-hydroxyacyl-[ACP] = a (2E)-enoyl-[ACP] + H2O [RHEA:13097]
Member: 3-oxoacyl-[acyl-carrier-protein] reductase (EC 1.1.1.100). Genes: fabG (HMH01_15770, A0A849L647)
  a (3R)-hydroxyacyl-[ACP] + NADP(+) = a 3-oxoacyl-[ACP] + NADPH + H(+) [RHEA:17397]
Member: beta-ketoacyl-[acyl-carrier-protein] synthase I (EC 2.3.1.41); beta-ketoacyl-[acyl-carrier-protein] synthase II (EC 2.3.1.179). Genes: fabF (HMH01_15780, A0A849L751)
  a fatty acyl-[ACP] + malonyl-[ACP] + H(+) = a 3-oxoacyl-[ACP] + holo-[ACP] + CO2 [RHEA:22836]
  (9Z)-hexadecenoyl-[ACP] + malonyl-[ACP] + H(+) = 3-oxo-(11Z)-octadecenoyl-[ACP] + holo-[ACP] + CO2 [RHEA:55040]
Other members. Genes: accB (HMH01_09470, A0A849L358), acpP (HMH01_15775, A0A849L690)

Pathway: fatty acid biosynthesis (lipid metabolism) in Halovulum dunhuangense.
